# Cellular respiration > tricarboxylic acid cycle > succinate dehydrogenase complex > components > flavoprotein component SDH1

Organism: Sorghum bicolor
Source: MapMan bin assignment (PLAZA 5.0)

Genes assigned to this bin (2):
- LOC110432855 (succinate dehydrogenase [ubiquinone] flavoprotein subunit, mitochondrial)
- LOC8083945 (succinate dehydrogenase [ubiquinone] flavoprotein subunit, mitochondrial)

Identifier: 2.3.6.1.1
Parent bin: Cellular respiration > tricarboxylic acid cycle > succinate dehydrogenase complex > components
